Oleoresin sesquiterpene volatiles biosynthesis

Organism: Capsicum annuum
Source: Plant Reactome R-CAN-1119328; GO: sesquiterpene biosynthetic process (GO:0051762)

Inferred computationally, by protein orthology, from the curated rice pathway; names of forms and residue numbers follow that pathway's proteins.

Parent pathway: Secondary metabolism

Steps:

(1) trans->(E)-beta-caryophyllene+diphosphate
Equation: FAPP => PPi + (E)-beta-caryophyllene
Takes place in: plastid stroma
Catalyst: T459_21037, carbon-oxygen lyase activity, acting on phosphates (EC 4.2.3)
Where:
  FAPP = 2-trans,6-trans-farnesyl diphosphate(3-)
  (E)-beta-caryophyllene = (-)-beta-caryophyllene

Genes (1): T459_21037